Organism: Croceibacterium xixiisoli. Proteins placed by automatic annotation (unreviewed entries).

Sub-pathway: pyridoxine 5'-phosphate from D-erythrose 4-phosphate
Step 4 of 5: 4-hydroxythreonine-4-phosphate dehydrogenase (EC 1.1.1.262). Genes: pdxA (GRI97_05255, A0A6I4TTD9)
  4-(phosphooxy)-L-threonine + NAD(+) = 3-amino-2-oxopropyl phosphate + CO2 + NADH [RHEA:32275]
Step 5 of 5: pyridoxine 5'-phosphate synthase (EC 2.6.99.2). Genes: pdxJ (GRI97_11640, A0A6I4TX10)
  3-amino-2-oxopropyl phosphate + 1-deoxy-D-xylulose 5-phosphate = pyridoxine 5'-phosphate + phosphate + 2 H2O + H(+) [RHEA:15265]

Pathway: pyridoxine 5'-phosphate biosynthesis (cofactor biosynthesis) in Croceibacterium xixiisoli.
